Pathway: Pyrimidine metabolism - Chryseobacterium scophthalmum
KEGG pathway csco00240
Organism: Chryseobacterium scophthalmum (Prokaryotes > Bacteria > Bacteroidota > Chryseobacterium)
Genes are placed on KEGG's reference pathway by orthology. The organism may not use every step.
Only part of this genome's gene assignments is listed here.
Class: Metabolism > Nucleotide metabolism

Pyrimidine ribonucleotide biosynthesis, UMP => UDP/UTP,CDP/CTP (module M00052, complete in this genome)
Step 1: UMP <=> UDP. ATP + UMP <=> ADP + UDP (R00158, EC 2.7.4.22). Catalysed by uridylate kinase: pyrH (ACLB9Y_07815).
Step 2: UDP <=> UTP. ATP + UDP <=> ADP + UTP (R00156, EC 2.7.4.6). Catalysed by nucleoside-diphosphate kinase: ACLB9Y_07100.
Step 3: UTP => CTP. ATP + UTP + Ammonia <=> ADP + Orthophosphate + CTP (R00571, EC 6.3.4.2). Catalysed by CTP synthase: ACLB9Y_14155. Alternatively: ATP + UTP + L-Glutamine + H2O <=> ADP + Orthophosphate + CTP + L-Glutamate (R00573, EC 6.3.4.2). Catalysed by CTP synthase: ACLB9Y_14155.
Step 4: CTP <=> CDP. ATP + CDP <=> ADP + CTP (R00570, EC 2.7.4.6). Catalysed by nucleoside-diphosphate kinase: ACLB9Y_07100.

Deoxyribonucleotide biosynthesis, ADP/GDP/CDP/UDP => dATP/dGTP/dCTP/dUTP (module M00053, complete in this genome)
Step 1: ADP => dADP. dADP + Thioredoxin disulfide + H2O <=> Thioredoxin + ADP (R02017, EC 1.17.4.1). Catalysed by ribonucleoside-diphosphate reductase alpha chain: ACLB9Y_03405; ribonucleoside-diphosphate reductase beta chain: ACLB9Y_03415.
Step 2: dADP => dATP. ATP + dADP <=> ADP + dATP (R01137, EC 2.7.4.6). Catalysed by nucleoside-diphosphate kinase: ACLB9Y_07100.
Step 3: New starting compound: GDP => dGDP. dGDP + Thioredoxin disulfide + H2O <=> GDP + Thioredoxin (R02019, EC 1.17.4.1). Catalysed by ribonucleoside-diphosphate reductase alpha chain: ACLB9Y_03405; ribonucleoside-diphosphate reductase beta chain: ACLB9Y_03415.
Step 4: dGDP => dGTP. ATP + dGDP <=> ADP + dGTP (R01857, EC 2.7.4.6). Catalysed by nucleoside-diphosphate kinase: ACLB9Y_07100.
Step 5: New starting compound: CDP => dCDP. dCDP + Thioredoxin disulfide + H2O <=> Thioredoxin + CDP (R02024, EC 1.17.4.1). Catalysed by ribonucleoside-diphosphate reductase alpha chain: ACLB9Y_03405; ribonucleoside-diphosphate reductase beta chain: ACLB9Y_03415.
Step 6: dCDP <=> dCTP. ATP + dCDP <=> ADP + dCTP (R02326, EC 2.7.4.6). Catalysed by nucleoside-diphosphate kinase: ACLB9Y_07100.
Step 7: New starting compound: UDP => dUDP. dUDP + Thioredoxin disulfide + H2O <=> Thioredoxin + UDP (R02018, EC 1.17.4.1). Catalysed by ribonucleoside-diphosphate reductase alpha chain: ACLB9Y_03405; ribonucleoside-diphosphate reductase beta chain: ACLB9Y_03415.
Step 8: dUDP <=> dUTP. ATP + dUDP <=> ADP + dUTP (R02331, EC 2.7.4.6). Catalysed by nucleoside-diphosphate kinase: ACLB9Y_07100.

Pyrimidine deoxyribonucleotide biosynthesis, UDP => dTTP (module M00938, partly present)
Step 1: UDP => dUDP. Reaction R02018 (ACLB9Y_03405, ACLB9Y_03415), as in step 7 of module M00053.
Step 2: dUDP <=> dUTP. Reaction R02331 (ACLB9Y_07100), as in step 8 of module M00053.
Step 3: dUTP => dUMP. Reaction R02100.
Step 4: dUMP => dTMP. dUMP + 5,10-Methylenetetrahydrofolate <=> Dihydrofolate + dTMP (R02101, EC 2.1.1.45). Catalysed by thymidylate synthase: ACLB9Y_13030.
Step 5: dTMP => dTDP. Reaction R02094.
Step 6: dTDP <=> dTTP. ATP + dTDP <=> ADP + dTTP (R02093, EC 2.7.4.6). Catalysed by nucleoside-diphosphate kinase: ACLB9Y_07100.

Further reactions
L-Glutamine => Carbamoyl phosphate. 2 ATP + L-Glutamine + HCO3- + H2O <=> 2 ADP + Orthophosphate + L-Glutamate + Carbamoyl phosphate (R00575, EC 6.3.5.5). Catalysed by carbamoyl-phosphate synthase large subunit: carB (ACLB9Y_08955); carbamoyl-phosphate synthase small subunit: ACLB9Y_08960.
Carbamoyl phosphate => N-Carbamoyl-L-aspartate. Carbamoyl phosphate + L-Aspartate <=> Orthophosphate + N-Carbamoyl-L-aspartate (R01397, EC 2.1.3.2). Catalysed by aspartate carbamoyltransferase catalytic subunit: ACLB9Y_08965.
N-Carbamoyl-L-aspartate <=> (S)-Dihydroorotate. (S)-Dihydroorotate + H2O <=> N-Carbamoyl-L-aspartate (R01993, EC 3.5.2.3). Catalysed by dihydroorotase: ACLB9Y_15430.
(S)-Dihydroorotate <=> Orotate. (S)-Dihydroorotate + Quinone <=> Orotate + Hydroquinone (R01868, EC 1.3.5.2). Catalysed by dihydroorotate dehydrogenase: ACLB9Y_16850.
Orotate + 5-Phospho-alpha-D-ribose 1-diphosphate <=> Orotidine 5'-phosphate. Orotidine 5'-phosphate + Diphosphate <=> Orotate + 5-Phospho-alpha-D-ribose 1-diphosphate (R01870, EC 2.4.2.10). Catalysed by uridine monophosphate synthetase: pyrF (ACLB9Y_01760).
Orotidine 5'-phosphate => UMP. Orotidine 5'-phosphate <=> UMP + CO2 (R00965, EC 4.1.1.23). Catalysed by uridine monophosphate synthetase: pyrF.
Uracil => UMP. UMP + Diphosphate <=> Uracil + 5-Phospho-alpha-D-ribose 1-diphosphate (R00966, EC 2.4.2.9). Catalysed by uracil phosphoribosyltransferase: upp (ACLB9Y_02140).
UMP => Uridine. UMP + H2O <=> Uridine + Orthophosphate (R00963, EC 3.1.3.5). Catalysed by 5'-nucleotidase: ACLB9Y_13610; 5'/3'-nucleotidase: surE (ACLB9Y_17990).
Uridine => UMP. ATP + Uridine <=> ADP + UMP (R00964, EC 2.7.1.48). Catalysed by uridine kinase: udk (ACLB9Y_06505).
Uridine => UMP. UTP + Uridine <=> UDP + UMP (R00967). Catalysed by uridine kinase: udk.
Uridine => UMP. GTP + Uridine <=> GDP + UMP (R00968, EC 2.7.1.48). Catalysed by uridine kinase: udk.
Uridine => UMP. ITP + Uridine <=> IDP + UMP (R00970). Catalysed by uridine kinase: udk.
Uridine <=> Uracil. Uridine + Orthophosphate <=> Uracil + alpha-D-Ribose 1-phosphate (R01876, EC 2.4.2.3). Catalysed by uridine phosphorylase: ACLB9Y_08125.
Uridine => UMP. dGTP + Uridine <=> dGDP + UMP (R01880). Catalysed by uridine kinase: udk.
Uridine => UMP. dTTP + Uridine <=> dTDP + UMP (R02097). Catalysed by uridine kinase: udk.
Uridine => UMP. dCTP + Uridine <=> dCDP + UMP (R02327). Catalysed by uridine kinase: udk.
Uridine => UMP. dUTP + Uridine <=> dUDP + UMP (R02332). Catalysed by uridine kinase: udk.
dUMP => Deoxyuridine. dUMP + H2O <=> Deoxyuridine + Orthophosphate (R02102, EC 3.1.3.5). Catalysed by 5'-nucleotidase: ACLB9Y_13610; 5'/3'-nucleotidase: surE.
Deoxyuridine => dUMP. ATP + Deoxyuridine <=> ADP + dUMP (R02099, EC 2.7.1.21). Catalysed by thymidine kinase: ACLB9Y_18045.
Deoxyuridine <=> Uracil. Deoxyuridine + Orthophosphate <=> Uracil + 2-Deoxy-D-ribose 1-phosphate (R02484, EC 2.4.2.3). Catalysed by uridine phosphorylase: ACLB9Y_08125.
dTMP => Thymidine. dTMP + H2O <=> Thymidine + Orthophosphate (R01569, EC 3.1.3.5). Catalysed by 5'-nucleotidase: ACLB9Y_13610; 5'/3'-nucleotidase: surE.
Thymidine => dTMP. ATP + Thymidine <=> ADP + dTMP (R01567, EC 2.7.1.21). Catalysed by thymidine kinase: ACLB9Y_18045.
Cytidine => CMP. ATP + Cytidine <=> ADP + CMP (R00513, EC 2.7.1.48). Catalysed by uridine kinase: udk.
CMP => Cytidine. CMP + H2O <=> Cytidine + Orthophosphate (R00511, EC 3.1.3.5). Catalysed by 5'-nucleotidase: ACLB9Y_13610; 5'/3'-nucleotidase: surE.
Cytidine => CMP. UTP + Cytidine <=> UDP + CMP (R00516). Catalysed by uridine kinase: udk.
CMP <=> CDP. ATP + CMP <=> ADP + CDP (R00512, EC 2.7.4.25). Catalysed by CMP/dCMP kinase: cmk (ACLB9Y_07825).
dCMP => dUMP. dCMP + H2O <=> dUMP + Ammonia (R01663, EC 3.5.4.12). Catalysed by dCMP deaminase: ACLB9Y_19265.
dCMP => Deoxycytidine. dCMP + H2O <=> Deoxycytidine + Orthophosphate (R01664, EC 3.1.3.5). Catalysed by 5'-nucleotidase: ACLB9Y_13610; 5'/3'-nucleotidase: surE.
Deoxycytidine => dCMP. ATP + Deoxycytidine <=> ADP + dCMP (R01666, EC 2.7.1.74). Catalysed by deoxyadenosine/deoxycytidine kinase: ACLB9Y_05280.
dCMP <=> dCDP. ATP + dCMP <=> ADP + dCDP (R01665, EC 2.7.4.25). Catalysed by CMP/dCMP kinase: cmk.
2'-Deoxy-5-hydroxymethylcytidine-5'-diphosphate => 2'-Deoxy-5-hydroxymethylcytidine-5'-triphosphate. 2'-Deoxy-5-hydroxymethylcytidine-5'-diphosphate + ATP <=> 2'-Deoxy-5-hydroxymethylcytidine-5'-triphosphate + ADP (R00139, EC 2.7.4.6). Catalysed by nucleoside-diphosphate kinase: ACLB9Y_07100.
Deoxycytidine => Deoxyuridine. Deoxycytidine + H2O <=> Deoxyuridine + Ammonia (R02485, EC 3.5.4.5). Catalysed by cytidine deaminase: cdd (ACLB9Y_04195).
Cytidine => CMP. GTP + Cytidine <=> GDP + CMP (R00517, EC 2.7.1.48). Catalysed by uridine kinase: udk.
Cytidine => CMP. dATP + Cytidine <=> dADP + CMP (R01548). Catalysed by uridine kinase: udk.
Cytidine => Uridine. Cytidine + H2O <=> Uridine + Ammonia (R01878, EC 3.5.4.5). Catalysed by cytidine deaminase: cdd.
Cytidine => CMP. dGTP + Cytidine <=> dGDP + CMP (R02091). Catalysed by uridine kinase: udk.
Cytidine => CMP. dCTP + Cytidine <=> dCDP + CMP (R02371). Catalysed by uridine kinase: udk.
Cytidine => CMP. dUTP + Cytidine <=> dUDP + CMP (R02372). Catalysed by uridine kinase: udk.
3'-UMP => Uridine. 3'-UMP + H2O <=> Uridine + Orthophosphate (R01877, EC 3.1.3.6). Catalysed by 5'/3'-nucleotidase: surE.
3'-CMP => Cytidine. 3'-CMP + H2O <=> Cytidine + Orthophosphate (R02370, EC 3.1.3.6). Catalysed by 5'/3'-nucleotidase: surE.

Modules complete in this genome
Pyrimidine ribonucleotide biosynthesis, UMP => UDP/UTP,CDP/CTP (M00052)
Deoxyribonucleotide biosynthesis, ADP/GDP/CDP/UDP => dATP/dGTP/dCTP/dUTP (M00053)
